Organism: Salipiger thiooxidans. Proteins placed by automatic annotation (unreviewed entries).

Sub-pathway: lipid IV(A) from (3R)-3-hydroxytetradecanoyl-[acyl-carrier-protein] and UDP-N-acetyl-alpha-D-glucosamine
Step 1 of 6: acyl-[acyl-carrier-protein]--UDP-N-acetylglucosamine O-acyltransferase (EC 2.3.1.129). Genes: lpxA (SAMN04488105_10916, A0A1G7GIE2)
  a (3R)-hydroxyacyl-[ACP] + UDP-N-acetyl-alpha-D-glucosamine = a UDP-3-O-[(3R)-3-hydroxyacyl]-N-acetyl-alpha-D-glucosamine + holo-[ACP] [RHEA:67812]
Step 2 of 6: UDP-3-O-acyl-N-acetylglucosamine deacetylase (EC 3.5.1.108). Genes: lpxC (SAMN04488105_10437, A0A1G7D6N4)
  a UDP-3-O-[(3R)-3-hydroxyacyl]-N-acetyl-alpha-D-glucosamine + H2O = a UDP-3-O-[(3R)-3-hydroxyacyl]-alpha-D-glucosamine + acetate [RHEA:67816]
Step 6 of 6: tetraacyldisaccharide 4'-kinase (EC 2.7.1.130). Genes: lpxK (SAMN04488105_11294, A0A1G7I912)
  a lipid A disaccharide + ATP = a lipid IVA + ADP + H(+) [RHEA:67840]

Pathway: lipid IV(A) biosynthesis (glycolipid biosynthesis) in Salipiger thiooxidans.
